# PGSC0003DMG400028275 targets

Organism: Solanum tuberosum
Source: PlantRegMap
Method: promoter scan with the factor's binding motif, no further support

Genes with the motif in their promoter (814):
F3'H, GBSS, PFP-ALPHA, PGSC0003DMG400000008, PGSC0003DMG400000077, PGSC0003DMG400000091, PGSC0003DMG400000231, PGSC0003DMG400000295, PGSC0003DMG400000336, PGSC0003DMG400000357, PGSC0003DMG400000432, PGSC0003DMG400000549, PGSC0003DMG400000562, PGSC0003DMG400000568, PGSC0003DMG400000574, PGSC0003DMG400000625, PGSC0003DMG400000643, PGSC0003DMG400000785, PGSC0003DMG400000803, PGSC0003DMG400000897, PGSC0003DMG400000909, PGSC0003DMG400000944, PGSC0003DMG400000963, PGSC0003DMG400001122, PGSC0003DMG400001130,
PGSC0003DMG400001186, PGSC0003DMG400001234, PGSC0003DMG400001325, PGSC0003DMG400001358, PGSC0003DMG400001456, PGSC0003DMG400001512, PGSC0003DMG400001557, PGSC0003DMG400001599, PGSC0003DMG400001766, PGSC0003DMG400002100, PGSC0003DMG400002182, PGSC0003DMG400002253, PGSC0003DMG400002383, PGSC0003DMG400002508, PGSC0003DMG400002521, PGSC0003DMG400002632, PGSC0003DMG400002696, PGSC0003DMG400002710, PGSC0003DMG400002711, PGSC0003DMG400002761, PGSC0003DMG400002785, PGSC0003DMG400002910, PGSC0003DMG400002951, PGSC0003DMG400003035, PGSC0003DMG400003036,
PGSC0003DMG400003076, PGSC0003DMG400003165, PGSC0003DMG400003202, PGSC0003DMG400003311, PGSC0003DMG400003621, PGSC0003DMG400003768, PGSC0003DMG400003772, PGSC0003DMG400003818, PGSC0003DMG400003819, PGSC0003DMG400003842, PGSC0003DMG400003916, PGSC0003DMG400004012, PGSC0003DMG400004018, PGSC0003DMG400004040, PGSC0003DMG400004054, PGSC0003DMG400004060, PGSC0003DMG400004361, PGSC0003DMG400004454, PGSC0003DMG400004456, PGSC0003DMG400004459, PGSC0003DMG400004560, PGSC0003DMG400004610, PGSC0003DMG400004660, PGSC0003DMG400004682, PGSC0003DMG400004747,
PGSC0003DMG400004757, PGSC0003DMG400004771, PGSC0003DMG400004781, PGSC0003DMG400004844, PGSC0003DMG400004886, PGSC0003DMG400004895, PGSC0003DMG400004914, PGSC0003DMG400005016, PGSC0003DMG400005141, PGSC0003DMG400005204, PGSC0003DMG400005212, PGSC0003DMG400005277, PGSC0003DMG400005283, PGSC0003DMG400005333, PGSC0003DMG400005353, PGSC0003DMG400005441, PGSC0003DMG400005477, PGSC0003DMG400005494, PGSC0003DMG400005620, PGSC0003DMG400005735, PGSC0003DMG400005746, PGSC0003DMG400005780, PGSC0003DMG400005858, PGSC0003DMG400005934, PGSC0003DMG400005956,
PGSC0003DMG400006002, PGSC0003DMG400006092, PGSC0003DMG400006151, PGSC0003DMG400006317, PGSC0003DMG400006344, PGSC0003DMG400006348, PGSC0003DMG400006387, PGSC0003DMG400006457, PGSC0003DMG400006501, PGSC0003DMG400006524, PGSC0003DMG400006639, PGSC0003DMG400006719, PGSC0003DMG400006759, PGSC0003DMG400006812, PGSC0003DMG400006821, PGSC0003DMG400006828, PGSC0003DMG400006839, PGSC0003DMG400006856, PGSC0003DMG400006866, PGSC0003DMG400006892, PGSC0003DMG400006924, PGSC0003DMG400006966, PGSC0003DMG400007036, PGSC0003DMG400007135, PGSC0003DMG400007141,
PGSC0003DMG400007199, PGSC0003DMG400007215, PGSC0003DMG400007262, PGSC0003DMG400007708, PGSC0003DMG400007786, PGSC0003DMG400007799, PGSC0003DMG400007864, PGSC0003DMG400007946, PGSC0003DMG400008022, PGSC0003DMG400008078, PGSC0003DMG400008090, PGSC0003DMG400008112, PGSC0003DMG400008114, PGSC0003DMG400008141, PGSC0003DMG400008160, PGSC0003DMG400008169, PGSC0003DMG400008179, PGSC0003DMG400008322, PGSC0003DMG400008351, PGSC0003DMG400008408, PGSC0003DMG400008476, PGSC0003DMG400008588, PGSC0003DMG400008649, PGSC0003DMG400008692, PGSC0003DMG400008696,
PGSC0003DMG400008823, PGSC0003DMG400008829, PGSC0003DMG400009141, PGSC0003DMG400009217, PGSC0003DMG400009231, PGSC0003DMG400009311, PGSC0003DMG400009477, PGSC0003DMG400009503, PGSC0003DMG400009744, PGSC0003DMG400009770, PGSC0003DMG400009775, PGSC0003DMG400009830, PGSC0003DMG400009885, PGSC0003DMG400009900, PGSC0003DMG400009932, PGSC0003DMG400009963, PGSC0003DMG400010235, PGSC0003DMG400010296, PGSC0003DMG400010445, PGSC0003DMG400010457, PGSC0003DMG400010499, PGSC0003DMG400010622, PGSC0003DMG400010747, PGSC0003DMG400010789, PGSC0003DMG400010794,
PGSC0003DMG400010941, PGSC0003DMG400011059, PGSC0003DMG400011067, PGSC0003DMG400011085, PGSC0003DMG400011097, PGSC0003DMG400011132, PGSC0003DMG400011135, PGSC0003DMG400011199, PGSC0003DMG400011223, PGSC0003DMG400011273, PGSC0003DMG400011288, PGSC0003DMG400011296, PGSC0003DMG400011343, PGSC0003DMG400011459, PGSC0003DMG400011578, PGSC0003DMG400011607, PGSC0003DMG400011619, PGSC0003DMG400011645, PGSC0003DMG400011690, PGSC0003DMG400011760, PGSC0003DMG400011772, PGSC0003DMG400011827, PGSC0003DMG400011835, PGSC0003DMG400011906, PGSC0003DMG400011999,
PGSC0003DMG400012113, PGSC0003DMG400012132, PGSC0003DMG400012144, PGSC0003DMG400012157, PGSC0003DMG400012164, PGSC0003DMG400012208, PGSC0003DMG400012325, PGSC0003DMG400012444, PGSC0003DMG400012580, PGSC0003DMG400012687, PGSC0003DMG400012757, PGSC0003DMG400012761, PGSC0003DMG400012768, PGSC0003DMG400012785, PGSC0003DMG400012837, PGSC0003DMG400012852, PGSC0003DMG400012991, PGSC0003DMG400013015, PGSC0003DMG400013406, PGSC0003DMG400013426, PGSC0003DMG400013466, PGSC0003DMG400013467, PGSC0003DMG400013545, PGSC0003DMG400013576, PGSC0003DMG400013757,
PGSC0003DMG400013840, PGSC0003DMG400014071, PGSC0003DMG400014158, PGSC0003DMG400014239, PGSC0003DMG400014243, PGSC0003DMG400014268, PGSC0003DMG400014311, PGSC0003DMG400014546, PGSC0003DMG400014574, PGSC0003DMG400014581, PGSC0003DMG400014751, PGSC0003DMG400014772, PGSC0003DMG400014786, PGSC0003DMG400014827, PGSC0003DMG400014861, PGSC0003DMG400014961, PGSC0003DMG400014991, PGSC0003DMG400015007, PGSC0003DMG400015051, PGSC0003DMG400015158, PGSC0003DMG400015310, PGSC0003DMG400015347, PGSC0003DMG400015360, PGSC0003DMG400015502, PGSC0003DMG400015544,
PGSC0003DMG400015601, PGSC0003DMG400015668, PGSC0003DMG400015736, PGSC0003DMG400015797, PGSC0003DMG400015854, PGSC0003DMG400015880, PGSC0003DMG400015999, PGSC0003DMG400016004, PGSC0003DMG400016040, PGSC0003DMG400016078, PGSC0003DMG400016130, PGSC0003DMG400016138, PGSC0003DMG400016313, PGSC0003DMG400016319, PGSC0003DMG400016534, PGSC0003DMG400016539, PGSC0003DMG400016563, PGSC0003DMG400016570, PGSC0003DMG400016619, PGSC0003DMG400016621, PGSC0003DMG400016623, PGSC0003DMG400016650, PGSC0003DMG400016709, PGSC0003DMG400016870, PGSC0003DMG400016898,
PGSC0003DMG400017221, PGSC0003DMG400017238, PGSC0003DMG400017240, PGSC0003DMG400017247, PGSC0003DMG400017263, PGSC0003DMG400017301, PGSC0003DMG400017401, PGSC0003DMG400017402, PGSC0003DMG400017407, PGSC0003DMG400017418, PGSC0003DMG400017420, PGSC0003DMG400017480, PGSC0003DMG400017483, PGSC0003DMG400017534, PGSC0003DMG400017543, PGSC0003DMG400017585, PGSC0003DMG400017654, PGSC0003DMG400017676, PGSC0003DMG400017739, PGSC0003DMG400017741, PGSC0003DMG400017822, PGSC0003DMG400017922, PGSC0003DMG400018055, PGSC0003DMG400018118, PGSC0003DMG400018305,
PGSC0003DMG400018446, PGSC0003DMG400018637, PGSC0003DMG400018762, PGSC0003DMG400018779, PGSC0003DMG400018818, PGSC0003DMG400018919, PGSC0003DMG400019024, PGSC0003DMG400019058, PGSC0003DMG400019300, PGSC0003DMG400019360, PGSC0003DMG400019363, PGSC0003DMG400019381, PGSC0003DMG400019510, PGSC0003DMG400019609, PGSC0003DMG400019637, PGSC0003DMG400019819, PGSC0003DMG400020110, PGSC0003DMG400020219, PGSC0003DMG400020270, PGSC0003DMG400020601, PGSC0003DMG400020618, PGSC0003DMG400020738, PGSC0003DMG400020787, PGSC0003DMG400021105, PGSC0003DMG400021114,
PGSC0003DMG400021168, PGSC0003DMG400021184, PGSC0003DMG400021195, PGSC0003DMG400021211, PGSC0003DMG400021237, PGSC0003DMG400021282, PGSC0003DMG400021289, PGSC0003DMG400021339, PGSC0003DMG400021343, PGSC0003DMG400021360, PGSC0003DMG400021508, PGSC0003DMG400021558, PGSC0003DMG400021596, PGSC0003DMG400021653, PGSC0003DMG400021676, PGSC0003DMG400021781, PGSC0003DMG400021853, PGSC0003DMG400022032, PGSC0003DMG400022141, PGSC0003DMG400022155, PGSC0003DMG400022223, PGSC0003DMG400022265, PGSC0003DMG400022428, PGSC0003DMG400022555, PGSC0003DMG400022565,
PGSC0003DMG400022653, PGSC0003DMG400022663, PGSC0003DMG400022704, PGSC0003DMG400022738, PGSC0003DMG400022815, PGSC0003DMG400022853, PGSC0003DMG400022857, PGSC0003DMG400022892, PGSC0003DMG400022974, PGSC0003DMG400023018, PGSC0003DMG400023022, PGSC0003DMG400023108, PGSC0003DMG400023145, PGSC0003DMG400023192, PGSC0003DMG400023216, PGSC0003DMG400023341, PGSC0003DMG400023404, PGSC0003DMG400023434, PGSC0003DMG400023462, PGSC0003DMG400023474, PGSC0003DMG400023531, PGSC0003DMG400023699, PGSC0003DMG400023726, PGSC0003DMG400023817, PGSC0003DMG400023832,
PGSC0003DMG400023907, PGSC0003DMG400024019, PGSC0003DMG400024095, PGSC0003DMG400024109, PGSC0003DMG400024135, PGSC0003DMG400024157, PGSC0003DMG400024202, PGSC0003DMG400024372, PGSC0003DMG400024437, PGSC0003DMG400024537, PGSC0003DMG400024587, PGSC0003DMG400024609, PGSC0003DMG400024626, PGSC0003DMG400024638, PGSC0003DMG400024642, PGSC0003DMG400024697, PGSC0003DMG400024700, PGSC0003DMG400024751, PGSC0003DMG400024773, PGSC0003DMG400024797, PGSC0003DMG400024888, PGSC0003DMG400024999, PGSC0003DMG400025076, PGSC0003DMG400025151, PGSC0003DMG400025166,
PGSC0003DMG400025190, PGSC0003DMG400025247, PGSC0003DMG400025249, PGSC0003DMG400025327, PGSC0003DMG400025385, PGSC0003DMG400025400, PGSC0003DMG400025411, PGSC0003DMG400025527, PGSC0003DMG400025587, PGSC0003DMG400025959, PGSC0003DMG400025988, PGSC0003DMG400026021, PGSC0003DMG400026041, PGSC0003DMG400026089, PGSC0003DMG400026178, PGSC0003DMG400026353, PGSC0003DMG400026443, PGSC0003DMG400026444, PGSC0003DMG400026445, PGSC0003DMG400026470, PGSC0003DMG400026492, PGSC0003DMG400026586, PGSC0003DMG400026648, PGSC0003DMG400026717, PGSC0003DMG400026831,
PGSC0003DMG400026989, PGSC0003DMG400026998, PGSC0003DMG400027069, PGSC0003DMG400027125, PGSC0003DMG400027162, PGSC0003DMG400027192, PGSC0003DMG400027200, PGSC0003DMG400027228, PGSC0003DMG400027236, PGSC0003DMG400027392, PGSC0003DMG400027407, PGSC0003DMG400027453, PGSC0003DMG400027466, PGSC0003DMG400027515, PGSC0003DMG400027520, PGSC0003DMG400027532, PGSC0003DMG400027569, PGSC0003DMG400027597, PGSC0003DMG400027647, PGSC0003DMG400027652, PGSC0003DMG400027684, PGSC0003DMG400027723, PGSC0003DMG400027821, PGSC0003DMG400027886, PGSC0003DMG400027898,
PGSC0003DMG400028103, PGSC0003DMG400028317, PGSC0003DMG400028354, PGSC0003DMG400028380, PGSC0003DMG400028668, PGSC0003DMG400028736, PGSC0003DMG400028790, PGSC0003DMG400028815, PGSC0003DMG400028915, PGSC0003DMG400029059, PGSC0003DMG400029254, PGSC0003DMG400029283, PGSC0003DMG400029290, PGSC0003DMG400029309, PGSC0003DMG400029352, PGSC0003DMG400029386, PGSC0003DMG400029496, PGSC0003DMG400029501, PGSC0003DMG400029515, PGSC0003DMG400029521, PGSC0003DMG400029583, PGSC0003DMG400029627, PGSC0003DMG400029644, PGSC0003DMG400029647, PGSC0003DMG400029722,
PGSC0003DMG400029815, PGSC0003DMG400029827, PGSC0003DMG400029865, PGSC0003DMG400029899, PGSC0003DMG400030068, PGSC0003DMG400030116, PGSC0003DMG400030201, PGSC0003DMG400030271, PGSC0003DMG400030274, PGSC0003DMG400030455, PGSC0003DMG400030522, PGSC0003DMG400030537, PGSC0003DMG400030549, PGSC0003DMG400030555, PGSC0003DMG400030560, PGSC0003DMG400030590, PGSC0003DMG400030625, PGSC0003DMG400030626, PGSC0003DMG400030720, PGSC0003DMG400030745, PGSC0003DMG400030748, PGSC0003DMG400030792, PGSC0003DMG400030853, PGSC0003DMG400030860, PGSC0003DMG400030915,
PGSC0003DMG400030982, PGSC0003DMG400030991, PGSC0003DMG400031181, PGSC0003DMG400031231, PGSC0003DMG400031331, PGSC0003DMG400031769, PGSC0003DMG400031790, PGSC0003DMG400032101, PGSC0003DMG400032202, PGSC0003DMG400032247, PGSC0003DMG400032787, PGSC0003DMG400032794, PGSC0003DMG400033035, PGSC0003DMG400033045, PGSC0003DMG400033056, PGSC0003DMG400033123, PGSC0003DMG400033127, PGSC0003DMG400033910, PGSC0003DMG400034344, PGSC0003DMG400034541, PGSC0003DMG400034692, PGSC0003DMG400034699, PGSC0003DMG400034716, PGSC0003DMG400034747, PGSC0003DMG400034853,
PGSC0003DMG400034902, PGSC0003DMG400034913, PGSC0003DMG400034980, PGSC0003DMG400034984, PGSC0003DMG400034993, PGSC0003DMG400035049, PGSC0003DMG400035119, PGSC0003DMG400035144, PGSC0003DMG400035162, PGSC0003DMG400035225, PGSC0003DMG400035231, PGSC0003DMG400035350, PGSC0003DMG400035378, PGSC0003DMG400035384, PGSC0003DMG400035398, PGSC0003DMG400035474, PGSC0003DMG400035554, PGSC0003DMG400035576, PGSC0003DMG400035581, PGSC0003DMG400035627, PGSC0003DMG400035745, PGSC0003DMG400035750, PGSC0003DMG400035756, PGSC0003DMG400035877, PGSC0003DMG400035992,
PGSC0003DMG400036006, PGSC0003DMG400036253, PGSC0003DMG400036307, PGSC0003DMG400036333, PGSC0003DMG400036390, PGSC0003DMG400036405, PGSC0003DMG400036426, PGSC0003DMG400036432, PGSC0003DMG400036438, PGSC0003DMG400036453, PGSC0003DMG400036532, PGSC0003DMG400036585, PGSC0003DMG400036649, PGSC0003DMG400036687, PGSC0003DMG400036743, PGSC0003DMG400037073, PGSC0003DMG400037122, PGSC0003DMG400037148, PGSC0003DMG400037159, PGSC0003DMG400037164, PGSC0003DMG400037261, PGSC0003DMG400037577, PGSC0003DMG400037647, PGSC0003DMG400037813, PGSC0003DMG400037822,
PGSC0003DMG400037832, PGSC0003DMG400037967, PGSC0003DMG400038030, PGSC0003DMG400038120, PGSC0003DMG400038201, PGSC0003DMG400038214, PGSC0003DMG400038270, PGSC0003DMG400038280, PGSC0003DMG400038282, PGSC0003DMG400038445, PGSC0003DMG400038461, PGSC0003DMG400038515, PGSC0003DMG400038549, PGSC0003DMG400038645, PGSC0003DMG400038718, PGSC0003DMG400038761, PGSC0003DMG400038812, PGSC0003DMG400038816, PGSC0003DMG400038828, PGSC0003DMG400038833, PGSC0003DMG400038845, PGSC0003DMG400038848, PGSC0003DMG400038931, PGSC0003DMG400038944, PGSC0003DMG400039062,
PGSC0003DMG400039074, PGSC0003DMG400039098, PGSC0003DMG400039116, PGSC0003DMG400039133, PGSC0003DMG400039305, PGSC0003DMG400039392, PGSC0003DMG400039454, PGSC0003DMG400039511, PGSC0003DMG400039571, PGSC0003DMG400039611, PGSC0003DMG400039635, PGSC0003DMG400039645, PGSC0003DMG400039783, PGSC0003DMG400039809, PGSC0003DMG400039989, PGSC0003DMG400039999, PGSC0003DMG400040009, PGSC0003DMG400040145, PGSC0003DMG400040271, PGSC0003DMG400040448, PGSC0003DMG400040503, PGSC0003DMG400040511, PGSC0003DMG400040615, PGSC0003DMG400040717, PGSC0003DMG400040753,
PGSC0003DMG400040836, PGSC0003DMG400040839, PGSC0003DMG400040849, PGSC0003DMG400040867, PGSC0003DMG400040883, PGSC0003DMG400040892, PGSC0003DMG400040929, PGSC0003DMG400040974, PGSC0003DMG400041063, PGSC0003DMG400041070, PGSC0003DMG400041080, PGSC0003DMG400041202, PGSC0003DMG400041313, PGSC0003DMG400041394, PGSC0003DMG400041396, PGSC0003DMG400041403, PGSC0003DMG400041439, PGSC0003DMG400041458, PGSC0003DMG400041510, PGSC0003DMG400041518, PGSC0003DMG400041703, PGSC0003DMG400041720, PGSC0003DMG400041779, PGSC0003DMG400041836, PGSC0003DMG400041872,
PGSC0003DMG400042010, PGSC0003DMG400042013, PGSC0003DMG400042040, PGSC0003DMG400042077, PGSC0003DMG400042136, PGSC0003DMG400042269, PGSC0003DMG400042334, PGSC0003DMG400042394, PGSC0003DMG400042443, PGSC0003DMG400042529, PGSC0003DMG400042533, PGSC0003DMG400042646, PGSC0003DMG400042733, PGSC0003DMG400042827, PGSC0003DMG400042853, PGSC0003DMG400042860, PGSC0003DMG400042863, PGSC0003DMG400042893, PGSC0003DMG400042926, PGSC0003DMG400042973, PGSC0003DMG400043023, PGSC0003DMG400043079, PGSC0003DMG400043086, PGSC0003DMG400043133, PGSC0003DMG400043171,
PGSC0003DMG400043194, PGSC0003DMG400043222, PGSC0003DMG400043233, PGSC0003DMG400043243, PGSC0003DMG400043277, PGSC0003DMG400043385, PGSC0003DMG400043427, PGSC0003DMG400043450, PGSC0003DMG400043463, PGSC0003DMG400043478, PGSC0003DMG400043493, PGSC0003DMG400043646, PGSC0003DMG400043690, PGSC0003DMG400043709, PGSC0003DMG400043845, PGSC0003DMG400044020, PGSC0003DMG400044186, PGSC0003DMG400044191, PGSC0003DMG400044206, PGSC0003DMG400044314, PGSC0003DMG400044454, PGSC0003DMG400044498, PGSC0003DMG400044503, PGSC0003DMG400044504, PGSC0003DMG400044522,
PGSC0003DMG400044577, PGSC0003DMG400044594, PGSC0003DMG400044749, PGSC0003DMG400044848, PGSC0003DMG400044873, PGSC0003DMG400044895, PGSC0003DMG400045013, PGSC0003DMG400045033, PGSC0003DMG400045054, PGSC0003DMG400045258, PGSC0003DMG400045293, PGSC0003DMG400045317, PGSC0003DMG400045436, PGSC0003DMG400045464, PGSC0003DMG400045550, PGSC0003DMG400045588, PGSC0003DMG400045598, PGSC0003DMG400045709, PGSC0003DMG400045721, PGSC0003DMG400045754, PGSC0003DMG400045755, PGSC0003DMG400045817, PGSC0003DMG400045861, PGSC0003DMG400046024, PGSC0003DMG400046039,
PGSC0003DMG400046102, PGSC0003DMG400046244, PGSC0003DMG400046287, PGSC0003DMG400046317, PGSC0003DMG400046368, PGSC0003DMG400046375, PGSC0003DMG400046432, PGSC0003DMG400046461, PGSC0003DMG400046470, PGSC0003DMG400046511, PGSC0003DMG400046576, PGSC0003DMG400046587, PGSC0003DMG400046590, PGSC0003DMG400046647, PGSC0003DMG400046662, PGSC0003DMG400046678, PGSC0003DMG400046738, PGSC0003DMG400046968, PGSC0003DMG400047023, PGSC0003DMG400047031, PGSC0003DMG400047039, PGSC0003DMG400047234, PGSC0003DMG400047256, PGSC0003DMG400047336, PGSC0003DMG401000517,
PGSC0003DMG401002511, PGSC0003DMG401004242, PGSC0003DMG401004611, PGSC0003DMG401005999, PGSC0003DMG401009415, PGSC0003DMG401011377, PGSC0003DMG401011427, PGSC0003DMG401013919, PGSC0003DMG401014665, PGSC0003DMG401015867, PGSC0003DMG401018552, PGSC0003DMG401019826, PGSC0003DMG401021124, PGSC0003DMG401023481, PGSC0003DMG401023562, PGSC0003DMG401024817, PGSC0003DMG401027917, PGSC0003DMG401028232, PGSC0003DMG401028319, PGSC0003DMG401028329, PGSC0003DMG401028453, PGSC0003DMG401028565, PGSC0003DMG401029703, PGSC0003DMG401030679, PGSC0003DMG401031434,
PGSC0003DMG402000018, PGSC0003DMG402001116, PGSC0003DMG402002164, PGSC0003DMG402002606, PGSC0003DMG402003005, PGSC0003DMG402003592, PGSC0003DMG402006074, PGSC0003DMG402006167, PGSC0003DMG402006288, PGSC0003DMG402006664, PGSC0003DMG402006783, PGSC0003DMG402008489, PGSC0003DMG402011377, PGSC0003DMG402011400, PGSC0003DMG402012062, PGSC0003DMG402012897, PGSC0003DMG402013919, PGSC0003DMG402015717, PGSC0003DMG402015867, PGSC0003DMG402017205, PGSC0003DMG402018552, PGSC0003DMG402019416, PGSC0003DMG402020126, PGSC0003DMG402021193, PGSC0003DMG402021514,
PGSC0003DMG402021671, PGSC0003DMG402023446, PGSC0003DMG402023454, PGSC0003DMG402023640, PGSC0003DMG402024734, PGSC0003DMG402025507, PGSC0003DMG402029143, PGSC0003DMG402030137, PGSC0003DMG402031045, PGSC0003DMG403001548, PGSC0003DMG403014139, PGSC0003DMG403016981, PMDR1, RA215
